Pathway: Sphingolipid metabolism - Ursus americanus (American black bear)
KEGG pathway uar00600
Organism: Ursus americanus (American black bear) (Eukaryotes > Animals > Mammals > Carnivora)
The steps and any description are KEGG's general ones. This genome's genes are matched to them by orthology.
Class: Metabolism > Lipid metabolism

[Sphingosine biosynthesis (module M00099, complete in this genome)]
1) Palmitoyl-CoA => 3-Dehydrosphinganine. Palmitoyl-CoA + L-Serine <=> 3-Dehydrosphinganine + CoA + CO2 (R01281, EC 2.3.1.50). Catalysed by serine palmitoyltransferase: SPTLC3 (123799879), SPTLC2 (123798937), SPTLC1 (123776438).
2) 3-Dehydrosphinganine => Sphinganine. Sphinganine + NADP+ <=> 3-Dehydrosphinganine + NADPH + H+ (R02978, EC 1.1.1.102). Catalysed by 3-dehydrosphinganine reductase: KDSR (123787454).
3) Sphinganine => Dihydroceramide. Acyl-CoA + Sphinganine <=> CoA + Dihydroceramide (R06517, EC 2.3.1.291, 2.3.1.297, 2.3.1.298, 2.3.1.299). Catalysed by sphingoid base N-stearoyltransferase: CERS1 (123779847); sphingoid base N-palmitoyltransferase: CERS5 (123794754), CERS6 (123781107); very-long-chain ceramide synthase: CERS2 (123787734), CERS4 (123777564); very-long-chain ceramide synthase / ultra-long-chain ceramide synthase: CERS3 (123790831).
4) Dihydroceramide => N-Acylsphingosine. Dihydroceramide + 2 Ferrocytochrome b5 + Oxygen + 2 H+ <=> N-Acylsphingosine + 2 Ferricytochrome b5 + 2 H2O (R06519, EC 1.14.19.17). Catalysed by sphingolipid 4-desaturase/C4-monooxygenase: DEGS1 (123791928), DEGS2 (123778194).
5) N-Acylsphingosine => Sphingosine. N-Acylsphingosine + H2O <=> Fatty acid + Sphingosine (R01494, EC 3.5.1.23). Catalysed by alkaline ceramidase: ACER2 (123781105), ACER1 (123779025); acid ceramidase: ASAH1 (123780430); neutral ceramidase: ASAH2 (123795513).

[Lactosylceramide biosynthesis (module M00066, complete in this genome)]
1) N-Acylsphingosine => Glucosylceramide. UDP-glucose + N-Acylsphingosine <=> UDP + Glucosylceramide (R01497, EC 2.4.1.80). Catalysed by ceramide glucosyltransferase: UGCG (123803407).
2) Glucosylceramide => Lactosylceramide. Glucosylceramide + UDP-alpha-D-galactose <=> Lactosylceramide + UDP (R03354, EC 2.4.1.274). Catalysed by beta-1,4-galactosyltransferase 6: B4GALT6 (123782004); beta-1,4-galactosyltransferase 5: B4GALT5 (123775920).

[Sphingosine degradation (module M00100, complete in this genome)]
1) Sphingosine => Sphingosine 1-phosphate. Sphingosine + ATP <=> Sphingosine 1-phosphate + ADP (R01926, EC 2.7.1.91). Catalysed by sphingosine kinase: SPHK1 (123803088), SPHK2 (123776264).
2) Sphingosine 1-phosphate => Ethanolamine phosphate. Sphingosine 1-phosphate <=> Ethanolamine phosphate + Hexadecenal (R06516, EC 4.1.2.27). Catalysed by sphinganine-1-phosphate aldolase: SGPL1 (123782879).

[Sulfoglycolipids biosynthesis, ceramide/1-alkyl-2-acylglycerol => sulfatide/seminolipid (module M00067, complete in this genome)]
1) N-Acylsphingosine => Galactosylceramide. UDP-alpha-D-galactose + N-Acylsphingosine <=> UDP + Galactosylceramide (R01500, EC 2.4.1.47). Catalysed by ceramide galactosyltransferase: UGT8 (123793338).
2) Galactosylceramide => Sulfatide. 3'-Phosphoadenylyl sulfate + Galactosylceramide <=> Adenosine 3',5'-bisphosphate + Sulfatide (R04017, EC 2.8.2.11). Catalysed by galactosylceramide sulfotransferase: GAL3ST1 (123788168).
3) New starting compound: 1-Alkyl-2-acylglycerol => Galactosyl-1-alkyl-2-acylglycerol. 1-Alkyl-2-acylglycerol + UDP-alpha-D-galactose <=> Galactosyl-1-alkyl-2-acylglycerol + UDP (R10804, EC 2.4.1.47). Catalysed by ceramide galactosyltransferase: UGT8.
4) Galactosyl-1-alkyl-2-acylglycerol => Seminolipid. 3'-Phosphoadenylyl sulfate + Galactosyl-1-alkyl-2-acylglycerol <=> Adenosine 3',5'-bisphosphate + Seminolipid (R10805, EC 2.8.2.11). Catalysed by galactosylceramide sulfotransferase: GAL3ST1.

[Further reactions]
  Dihydroceramide => Sphinganine. Dihydroceramide + H2O <=> Fatty acid + Sphinganine (R06518, EC 3.5.1.23). Catalysed by dihydroceramidase: ACER3 (123804230); acid ceramidase: ASAH1; neutral ceramidase: ASAH2.
  Sphinganine => Sphinganine 1-phosphate. ATP + Sphinganine <=> ADP + Sphinganine 1-phosphate (R02976, EC 2.7.1.91). Catalysed by sphingosine kinase: SPHK1, SPHK2.
  Sphinganine 1-phosphate => Ethanolamine phosphate. Sphinganine 1-phosphate <=> Ethanolamine phosphate + Hexadecanal (R02464, EC 4.1.2.27). Catalysed by sphinganine-1-phosphate aldolase: SGPL1.
  Sphinganine 1-phosphate => Sphinganine. Sphinganine 1-phosphate + H2O <=> Sphinganine + Orthophosphate (R06520, EC 3.1.3.4). Catalysed by phospholipid phosphatase: PLPP3 (123795386), PLPP2 (123797112), PLPP1 (123790186); sphingosine-1-phosphate phosphatase 1: SGPP1 (123800638); sphingosine-1-phosphate phosphotase 2: SGPP2 (123778090).
  Phytoceramide => Phytosphingosine. Phytoceramide + H2O <=> Fatty acid + Phytosphingosine (R06528, EC 3.5.1.23). Catalysed by acid ceramidase: ASAH1; neutral ceramidase: ASAH2.
  N-Acylsphingosine => Ceramide 1-phosphate. ATP + N-Acylsphingosine <=> ADP + Ceramide 1-phosphate (R01495, EC 2.7.1.138). Catalysed by ceramide kinase: CERK (123780540).
  Ceramide 1-phosphate => N-Acylsphingosine. Ceramide 1-phosphate + H2O <=> N-Acylsphingosine + Orthophosphate (R06522, EC 3.1.3.4). Catalysed by phospholipid phosphatase: PLPP3, PLPP2, PLPP1; sphingosine-1-phosphate phosphatase 1: SGPP1; sphingosine-1-phosphate phosphotase 2: SGPP2.
  Galactosylceramide => N-Acylsphingosine. Galactosylceramide + H2O <=> D-Galactose + N-Acylsphingosine (R03617, EC 3.2.1.46). Catalysed by galactosylceramidase: GALC (123798919).
  Sphingomyelin => N-Acylsphingosine. Sphingomyelin + H2O <=> N-Acylsphingosine + Choline phosphate (R02541, EC 3.1.4.12). Catalysed by sphingomyelin phosphodiesterase: SMPD1 (123782764); sphingomyelin phosphodiesterase 2: SMPD2 (123792941); sphingomyelin phosphodiesterase 3: SMPD3 (123803520); sphingomyelin phosphodiesterase 4: SMPD4 (123803570); ectonucleotide pyrophosphatase/phosphodiesterase family member 7: ENPP7 (123803191).
  N-Acylsphingosine <=> Sphingomyelin. N-Acylsphingosine + Phosphatidylcholine <=> Sphingomyelin + 1,2-Diacyl-sn-glycerol (R08969, EC 2.7.8.27). Catalysed by sphingomyelin synthase / ceramide phosphoethanolamine synthase / phosphatidylethanolamine phospholipase C: SGMS2 (123793378), SGMS1 (123795556).
  N-Acylsphingosine => Ceramide phosphoethanolamine. Phosphatidylethanolamine + N-Acylsphingosine <=> Ceramide phosphoethanolamine + 1,2-Diacyl-sn-glycerol (R13541, EC 2.7.8.48). Catalysed by sphingomyelin synthase / ceramide phosphoethanolamine synthase / phosphatidylethanolamine phospholipase C: SGMS2, SGMS1.
  Digalactosylceramide => Galactosylceramide. Digalactosylceramide + H2O <=> Galactosylceramide + D-Galactose (R04019, EC 3.2.1.22). Catalysed by alpha-galactosidase: GLA (123793931).
  Sulfatide => Galactosylceramide. Sulfatide + H2O <=> Galactosylceramide + Sulfate (R04856, EC 3.1.6.8). Catalysed by arylsulfatase A: ARSA (123803799).
  Digalactosylceramide => Digalactosylceramide sulfate. 3'-Phosphoadenylyl sulfate + Digalactosylceramide <=> Adenosine 3',5'-bisphosphate + Digalactosylceramide sulfate (R05105, EC 2.8.2.11). Catalysed by galactosylceramide sulfotransferase: GAL3ST1.
  Sphingosine => N-Acylsphingosine. Acyl-CoA + Sphingosine <=> CoA + N-Acylsphingosine (R01496, EC 2.3.1.291, 2.3.1.297, 2.3.1.298, 2.3.1.299). Catalysed by sphingoid base N-stearoyltransferase: CERS1; sphingoid base N-palmitoyltransferase: CERS5, CERS6; very-long-chain ceramide synthase: CERS2, CERS4; very-long-chain ceramide synthase / ultra-long-chain ceramide synthase: CERS3.
  Sphingosine => Psychosine. UDP-alpha-D-galactose + Sphingosine <=> UDP + Psychosine (R01928, EC 2.4.1.47). Catalysed by ceramide galactosyltransferase: UGT8.
  Psychosine => Sphingosine. Psychosine + H2O <=> D-Galactose + Sphingosine (R13179, EC 3.2.1.46). Catalysed by galactosylceramidase: GALC.
  Glucosylceramide => N-Acylsphingosine. Glucosylceramide + H2O <=> D-Glucose + N-Acylsphingosine (R01498, EC 3.2.1.45). Catalysed by glucosylceramidase: GBA1 (123783415); non-lysosomal glucosylceramidase: GBA2 (123781160).
  Lactosylceramide => Glucosylceramide. Lactosylceramide + H2O <=> Glucosylceramide + D-Galactose (R03355, EC 3.2.1.23). Catalysed by beta-galactosidase: GLB1 (123792858).
  Lactosylceramide => Lactosylceramide sulfate. 3'-Phosphoadenylyl sulfate + Lactosylceramide <=> Adenosine 3',5'-bisphosphate + Lactosylceramide sulfate (R12960, EC 2.8.2.11). Catalysed by galactosylceramide sulfotransferase: GAL3ST1.
  Lactosylceramide sulfate => Lactosylceramide. Lactosylceramide sulfate + H2O <=> Lactosylceramide + Sulfate (R12961, EC 3.1.6.8). Catalysed by arylsulfatase A: ARSA.
  Lactosylceramide sulfate => Gangliotriaosylceramide-II3 sulfate. UDP-N-acetyl-D-galactosamine + Lactosylceramide sulfate <=> UDP + Gangliotriaosylceramide-II3 sulfate (R12962, EC 2.4.1.92). Catalysed by (N-Acetylneuraminyl)-galactosylglucosylceramide N-acetylgalactosaminyltransferase: B4GALNT1 (123787304).
  Gangliotriaosylceramide-II3 sulfate => Lactosylceramide sulfate. Gangliotriaosylceramide-II3 sulfate + H2O <=> Lactosylceramide sulfate + N-Acetyl-D-galactosamine (R12963, EC 3.2.1.52). Catalysed by hexosaminidase: HEXB (123800193), HEXA (123790709).
  Sphingosine 1-phosphate => Sphingosine. Sphingosine 1-phosphate + H2O <=> Sphingosine + Orthophosphate (R06521, EC 3.1.3.4). Catalysed by phospholipid phosphatase: PLPP3, PLPP2, PLPP1; sphingosine-1-phosphate phosphatase 1: SGPP1; sphingosine-1-phosphate phosphotase 2: SGPP2.
  GM4 => Galactosylceramide. Galactosylceramide + N-Acetylneuraminate <=> GM4 + H2O (R04018, EC 3.2.1.18). Catalysed by sialidase-1: NEU1 (123790985); sialidase-2/3/4: NEU3 (123804206), NEU2 (123790054), NEU4 (123791253).
  Globoside => alpha-D-Galactosyl-(1->4)-beta-D-galactosyl-(1->4)-beta-D-glucosyl-(1<->1)-ceramide. alpha-D-Galactosyl-(1->4)-beta-D-galactosyl-(1->4)-beta-D-glucosyl-(1<->1)-ceramide + N-Acetyl-D-galactosamine <=> Globoside + H2O (R04184, EC 3.2.1.52). Catalysed by hexosaminidase: HEXB, HEXA.
  alpha-D-Galactosyl-(1->4)-beta-D-galactosyl-(1->4)-beta-D-glucosyl-(1<->1)-ceramide => Lactosylceramide. alpha-D-Galactosyl-(1->4)-beta-D-galactosyl-(1->4)-beta-D-glucosyl-(1<->1)-ceramide + H2O <=> D-Galactose + Lactosylceramide (R03618, EC 3.2.1.22). Catalysed by alpha-galactosidase: GLA.
  D-Galactosyl-N-acetyl-D-galactosaminyl-(N-acetylneuraminyl)-D-galactosyl-D-glucosylceramide => N-Acetyl-D-galactosaminyl-(N-acetylneuraminyl)-D-galactosyl-D-glucosylceramide. D-Galactosyl-N-acetyl-D-galactosaminyl-(N-acetylneuraminyl)-D-galactosyl-D-glucosylceramide + H2O <=> N-Acetyl-D-galactosaminyl-(N-acetylneuraminyl)-D-galactosyl-D-glucosylceramide + D-Galactose (R04633, EC 3.2.1.23). Catalysed by beta-galactosidase: GLB1.
  N-Acetyl-D-galactosaminyl-(N-acetylneuraminyl)-D-galactosyl-D-glucosylceramide => GM3. N-Acetyl-D-galactosaminyl-(N-acetylneuraminyl)-D-galactosyl-D-glucosylceramide + H2O <=> GM3 + N-Acetyl-D-galactosamine (R04586, EC 3.2.1.52). Catalysed by hexosaminidase: HEXB, HEXA.
  GM3 => Lactosylceramide. Lactosylceramide + N-Acetylneuraminate <=> GM3 + H2O (R03491, EC 3.2.1.18). Catalysed by sialidase-1: NEU1; sialidase-2/3/4: NEU3, NEU2, NEU4.
  GA1 => GA2. GA1 + H2O <=> GA2 + D-Galactose (R05112, EC 3.2.1.23). Catalysed by beta-galactosidase: GLB1.
  GA2 => Lactosylceramide. GA2 + H2O <=> Lactosylceramide + N-Acetyl-D-galactosamine (R03492, EC 3.2.1.52). Catalysed by hexosaminidase: HEXB, HEXA.
  D-Glucosylsphingosine => Sphingosine. D-Glucosylsphingosine + H2O <=> D-Glucose + Sphingosine (R13178, EC 3.2.1.45). Catalysed by glucosylceramidase: GBA1; non-lysosomal glucosylceramidase: GBA2.

[Other genes on the map]
  GM2A (123803680): ganglioside GM2 activator [K12383]
  PSAPL1 (123787078): LOW QUALITY PROTEIN: proactivator polypeptide-like 1 [K12382]
  PSAP (123783041): prosaposin isoform X1 [K12382]

[Compounds on the reference map, across all species]
L-Serine; Palmitoyl-CoA; N-Acylsphingosine; Sphingosine; Ethanolamine phosphate; Sphingomyelin; Sphinganine; Sphinganine 1-phosphate; Glucosylceramide; Lactosylceramide; Psychosine; Galactosylceramide; 3-Dehydrosphinganine; Ceramide 1-phosphate; D-Glucosylsphingosine; Globoside; Lactosylceramide sulfate; Sphingosyl-phosphocholine; GM3; alpha-D-Galactosyl-(1->4)-beta-D-galactosyl-(1->4)-beta-D-glucosyl-(1<->1)-ceramide; N-Acetyl-D-galactosaminyl-(N-acetylneuraminyl)-D-galactosyl-D-glucosylceramide; D-Galactosyl-N-acetyl-D-galactosaminyl-(N-acetylneuraminyl)-D-galactosyl-D-glucosylceramide; Ceramide 2-aminoethylphosphonate; Ceramide phosphoethanolamine; Sphingosine 1-phosphate; Sulfatide; Digalactosylceramide; Digalactosylceramide sulfate; GM4; GA2; GA1; Dihydroceramide; Phytosphingosine; Phytoceramide; Gangliotriaosylceramide-II3 sulfate

[Modules complete in this genome]
  Lactosylceramide biosynthesis (M00066)
  Sphingosine biosynthesis (M00099)
  Sphingosine degradation (M00100)
  Sulfoglycolipids biosynthesis, ceramide/1-alkyl-2-acylglycerol => sulfatide/seminolipid (M00067)
  Ceramide biosynthesis (M00094)

[Related pathways]
  Glycine, serine and threonine metabolism; Glycosphingolipid biosynthesis - lacto and neolacto series; Glycosphingolipid biosynthesis - globo and isoglobo series; Glycosphingolipid biosynthesis - ganglio series
